Lipid metabolism > lipid degradation > phospholipase activities > phospholipase A2 activities > phospholipase A2 (pPLA2-II)
Oropetium thomaeum, MapMan bin assignment (PLAZA 5.0)

Identifier: 5.7.2.2.3
Parent bin: Lipid metabolism > lipid degradation > phospholipase activities > phospholipase A2 activities

Genes assigned to this bin (9):
Ot_Chr10_gn30286, Ot_Chr2_g05654, Ot_Chr3_g13086, Ot_Chr4_gn34914, Ot_Chr7_gn37943, Ot_Chr9_gn39384, Ot_Chr9_gn39385, Ot_Chr9_gn39386, Ot_Chr9_gn39387
